L-lysine biosynthesis via DAP pathway in Rhizobium pisi

Class: Amino-acid biosynthesis. Proteins placed by automatic annotation (unreviewed entries).

Sub-pathway: (S)-tetrahydrodipicolinate from L-aspartate
Step 1 of 4: aspartate kinase (EC 2.7.2.4). Genes: FHS26_005031 (A0A3R9BE44)
  L-aspartate + ATP = 4-phospho-L-aspartate + ADP [RHEA:23776]
Step 2 of 4: aspartate-semialdehyde dehydrogenase (EC 1.2.1.11). Genes: asd (FHS26_002810, A0A3R9C0M6)
  L-aspartate 4-semialdehyde + phosphate + NADP(+) = 4-phospho-L-aspartate + NADPH + H(+) [RHEA:24284]
Step 3 of 4: 4-hydroxy-tetrahydrodipicolinate synthase (EC 4.3.3.7). Genes: dapA (FHS26_004006, A0A3R9AK86), dapA (FHS26_003612, A0A427MX52)
  L-aspartate 4-semialdehyde + pyruvate = (2S,4S)-4-hydroxy-2,3,4,5-tetrahydrodipicolinate + H2O + H(+) [RHEA:34171]
Step 4 of 4: 4-hydroxy-tetrahydrodipicolinate reductase (EC 1.17.1.8). Genes: dapB (FHS26_003887, A0A3R9CEU5)
  (S)-2,3,4,5-tetrahydrodipicolinate + NAD(+) + H2O = (2S,4S)-4-hydroxy-2,3,4,5-tetrahydrodipicolinate + NADH + H(+) [RHEA:35323]
  (S)-2,3,4,5-tetrahydrodipicolinate + NADP(+) + H2O = (2S,4S)-4-hydroxy-2,3,4,5-tetrahydrodipicolinate + NADPH + H(+) [RHEA:35331]
Step 4 of 4: 4-hydroxy-tetrahydrodipicolinate reductase (EC 1.17.1.8). Genes: dapB (FHS26_005520, A0A427MDA2)
  (S)-2,3,4,5-tetrahydrodipicolinate + NADP(+) + H2O = (2S,4S)-4-hydroxy-2,3,4,5-tetrahydrodipicolinate + NADPH + H(+) [RHEA:35331]
  (S)-2,3,4,5-tetrahydrodipicolinate + NAD(+) + H2O = (2S,4S)-4-hydroxy-2,3,4,5-tetrahydrodipicolinate + NADH + H(+) [RHEA:35323]

Sub-pathway: LL-2,6-diaminopimelate from (S)-tetrahydrodipicolinate (succinylase route)
Step 1 of 3: 2,3,4,5-tetrahydropyridine-2,6-dicarboxylate N-succinyltransferase (EC 2.3.1.117). Genes: dapD (FHS26_000338, A0A3R9CPY4)
  (S)-2,3,4,5-tetrahydrodipicolinate + succinyl-CoA + H2O = (S)-2-succinylamino-6-oxoheptanedioate + CoA [RHEA:17325]
Step 3 of 3: succinyl-diaminopimelate desuccinylase (EC 3.5.1.18). Genes: dapE (FHS26_000339, A0A3R9AU91)
  N-succinyl-(2S,6S)-2,6-diaminopimelate + H2O = (2S,6S)-2,6-diaminopimelate + succinate [RHEA:22608]

Sub-pathway: DL-2,6-diaminopimelate from LL-2,6-diaminopimelate
Step 1 of 1: diaminopimelate epimerase (EC 5.1.1.7). Genes: dapF (FHS26_002976, A0A427MZ97)
  (2S,6S)-2,6-diaminopimelate = meso-2,6-diaminopimelate [RHEA:15393]

Sub-pathway: L-lysine from DL-2,6-diaminopimelate
Step 1 of 1: diaminopimelate decarboxylase (EC 4.1.1.20). Genes: lysA (FHS26_004990, A0A3R9AYF6)
  meso-2,6-diaminopimelate + H(+) = L-lysine + CO2 [RHEA:15101]
